# Photosynthesis > photophosphorylation > ATP synthase complex > membrane CF0 subcomplex > subunit b

Organism: Glycine max
Source: MapMan bin assignment (MapMan store resource 533)

Genes assigned to this bin (3):
- glyma.16g115200
- glyma.12g231900
- atpF (ATPase subunit I)

Identifier: 1.1.9.1.2
Parent bin: Photosynthesis > photophosphorylation > ATP synthase complex > membrane CF0 subcomplex
